# Flagellar assembly - Acinetobacter seifertii
KEGG pathway asei02040
Organism: Acinetobacter seifertii (Prokaryotes > Bacteria > other Gammaproteobacteria > Acinetobacter)
Genes are placed on KEGG's reference pathway by orthology. The organism may not use every step.
Class: Cellular Processes > Cell motility

Genes:
  rpoD (I8T81_03980): RNA polymerase sigma factor RpoD [K03086]
  I8T81_15690: RNA polymerase factor sigma-54 [K03092]
